Organism: Medicago truncatula
Source: MapMan bin assignment (PLAZA 5.0)

Genes assigned to this bin (11):
Medtr4g116360, Medtr6g043230, Medtr5g048090, Medtr0377s0010, Medtr3g095180, Medtr7g017380, Medtr8g092320, Medtr8g092340, Medtr2g450420, Medtr8g066030, Medtr5g012400

MapMan bin: Phytohormone action > signalling peptides > NCRP (non-cysteine-rich-peptide) category > GLV/RGF/CLEL-peptide activity > RGF-precursor polypeptide
Identifier: 11.10.1.8.1
Parent bin: Phytohormone action > signalling peptides > NCRP (non-cysteine-rich-peptide) category > GLV/RGF/CLEL-peptide activity
